A KEGG organism pathway
Organism: Oceanobacillus iheyensis (Prokaryotes > Bacteria > Bacilli > Oceanobacillus)
Projected from a reference pathway through KEGG orthologs, so not all of it need apply to this organism.

Genes
secY (OB0139): preprotein translocase subunit [K03076]
secE (OB0105): preprotein translocase subunit [K03073]
OB2430: preprotein translocase subunit [K03075]
OB2027: protein-export membrane protein [K12257]
OB2032: hypothetical conserved protein [K03210]
spoIIIJ (OB3494): stage III sporulation protein J [K03217]
secA (OB2496): preprotein translocase subunit [K03070; EC 7.4.2.8]
OB1531: signal recognition particle [K03106; EC 3.6.5.4]
scr (scRNA): signal recognition particle-like (SRP) component (scRNA) [K01983]
OB1529: signal recognition particle (docking protein) [K03110]
OB1375: arsenic transporting ATPase [K01551; EC 7.3.2.7, 7.3.-.-]
OB1738: hypothetical conserved protein [K03116]
OB1358: hypothetical conserved protein [K03116]
OB1737: hypothetical conserved protein [K03118]
OB1180: signal peptidase I [K03100; EC 3.4.21.89]
OB1538: signal peptidase I [K03100; EC 3.4.21.89]
sipS (OB1390): signal peptidase I [K03100; EC 3.4.21.89]
OB1485: lipoprotein signal peptidase [K03101; EC 3.4.23.36]
OB2526: signal peptidase I [K13280; EC 3.4.21.89]
OB0800: signal peptidase [K13280; EC 3.4.21.89]
OB1301: signal peptidase I [K13280; EC 3.4.21.89]

The pathway described above: Protein export - Oceanobacillus iheyensis
KEGG pathway oih03060
Class: Genetic Information Processing > Folding, sorting and degradation
